Organism: Oceanibacterium hippocampi. Proteins placed by automatic annotation (unreviewed entries).

Sub-pathway: (R)-pantoate from 3-methyl-2-oxobutanoate
Step 2 of 2: 2-dehydropantoate 2-reductase (EC 1.1.1.169). Genes: panE (OCH7691_00788, A0A1Y5RW89)
  (R)-pantoate + NADP(+) = 2-dehydropantoate + NADPH + H(+) [RHEA:16233]

Pathway: (R)-pantothenate biosynthesis (cofactor biosynthesis) in Oceanibacterium hippocampi.
